L-histidine biosynthesis in Halorubrum coriense DSM 10284

Class: Amino-acid biosynthesis. Proteins placed by automatic annotation (unreviewed entries).

Sub-pathway: L-histidine from 5-phospho-alpha-D-ribose 1-diphosphate
Step 1 of 9: ATP phosphoribosyltransferase (EC 2.4.2.17). Genes: hisG (C464_12505, M0EEJ0)
  1-(5-phospho-beta-D-ribosyl)-ATP + diphosphate = 5-phospho-alpha-D-ribose 1-diphosphate + ATP [RHEA:18473]
Step 2 of 9: phosphoribosyl-ATP diphosphatase (EC 3.6.1.31). Genes: hisE (C464_01221, M0EU13)
  1-(5-phospho-beta-D-ribosyl)-ATP + H2O = 1-(5-phospho-beta-D-ribosyl)-5'-AMP + diphosphate + H(+) [RHEA:22828]
Step 3 of 9: phosphoribosyl-AMP cyclohydrolase (EC 3.5.4.19). Genes: hisI (C464_05680, M0EM66)
  1-(5-phospho-beta-D-ribosyl)-5'-AMP + H2O = 1-(5-phospho-beta-D-ribosyl)-5-[(5-phospho-beta-D-ribosylamino)methylideneamino]imidazole-4-carboxamide [RHEA:20049]
Step 4 of 9: 1-(5-phosphoribosyl)-5-[(5-phosphoribosylamino)methylideneamino]imidazole-4-carboxamide isomerase (EC 5.3.1.16). Genes: hisA (C464_12720, M0EC47)
  1-(5-phospho-beta-D-ribosyl)-5-[(5-phospho-beta-D-ribosylamino)methylideneamino]imidazole-4-carboxamide = 5-[(5-phospho-1-deoxy-D-ribulos-1-ylimino)methylamino]-1-(5-phospho-beta-D-ribosyl)imidazole-4-carboxamide [RHEA:15469]
Step 5 of 9: imidazole glycerol-phosphate synthase (EC 4.3.2.10). Genes: hisF (C464_13480, M0E9Q9)
  5-[(5-phospho-1-deoxy-D-ribulos-1-ylimino)methylamino]-1-(5-phospho-beta-D-ribosyl)imidazole-4-carboxamide + L-glutamine = D-erythro-1-(imidazol-4-yl)glycerol 3-phosphate + 5-amino-1-(5-phospho-beta-D-ribosyl)imidazole-4-carboxamide + L-glutamate + H(+) [RHEA:24793]
Step 5 of 9: imidazole glycerol-phosphate synthase (EC 4.3.2.10); glutaminase (EC 3.5.1.2). Genes: hisH (C464_01281, M0EW35)
  5-[(5-phospho-1-deoxy-D-ribulos-1-ylimino)methylamino]-1-(5-phospho-beta-D-ribosyl)imidazole-4-carboxamide + L-glutamine = D-erythro-1-(imidazol-4-yl)glycerol 3-phosphate + 5-amino-1-(5-phospho-beta-D-ribosyl)imidazole-4-carboxamide + L-glutamate + H(+) [RHEA:24793]
  L-glutamine + H2O = L-glutamate + NH4(+) [RHEA:15889]
Step 6 of 9: imidazoleglycerol-phosphate dehydratase (EC 4.2.1.19). Genes: hisB (C464_12705, M0EEM7)
  D-erythro-1-(imidazol-4-yl)glycerol 3-phosphate = 3-(imidazol-4-yl)-2-oxopropyl phosphate + H2O [RHEA:11040]
Step 7 of 9: histidinol-phosphate transaminase (EC 2.6.1.9). Genes: hisC (C464_10513, M0EFI0)
  L-histidinol phosphate + 2-oxoglutarate = 3-(imidazol-4-yl)-2-oxopropyl phosphate + L-glutamate [RHEA:23744]
Step 8 of 9: histidinol-phosphatase (EC 3.1.3.15). Genes: C464_11640 (M0EHX4)
  L-histidinol phosphate + H2O = L-histidinol + phosphate [RHEA:14465]
Step 9 of 9: histidinol dehydrogenase (EC 1.1.1.23). Genes: hisD (C464_14870, M0EB64)
  L-histidinol + 2 NAD(+) + H2O = L-histidine + 2 NADH + 3 H(+) [RHEA:20641]
